MapMan bin: Protein modification > hydroxylation > prolyl hydroxylase
Species: Oryza sativa ssp. japonica
Database: MapMan bin assignment (PLAZA 5.0)
Identifier: 18.9.1
Parent bin: Protein modification > hydroxylation

Genes assigned to this bin (10):
LOC4349012 LOC107277547 LOC4331736 LOC4348615 LOC136356585 LOC4327127 LOC4334196 LOC4342642 LOC4334477 LOC4335530
